Pyrimidine metabolism - Dactylococcopsis salina
KEGG pathway dsl00240
Organism: Dactylococcopsis salina (Prokaryotes > Bacteria > Cyanobacteriota > Dactylococcopsis)
Derived from the reference map by orthology, which does not show that the pathway is active here.
Only part of this genome's gene assignments is listed here.
Class: Metabolism > Nucleotide metabolism

Reactions:
- L-Glutamine => Carbamoyl phosphate. 2 ATP + L-Glutamine + HCO3- + H2O <=> 2 ADP + Orthophosphate + L-Glutamate + Carbamoyl phosphate (R00575, EC 6.3.5.5). Catalysed by carbamoyl-phosphate synthase large subunit: Dacsa_0548.
- dTMP => dTDP. ATP + dTMP <=> ADP + dTDP (R02094, EC 2.7.4.9). Catalysed by dTMP kinase: Dacsa_0909.
- 3-Oxopropanoate => 3-Hydroxypropanoate. 3-Hydroxypropanoate + NADP+ <=> 3-Oxopropanoate + NADPH + H+ (R09289, EC 1.1.1.-). Catalysed by 3-hydroxy acid dehydrogenase / malonic semialdehyde reductase: Dacsa_3298.
- UTP => CTP. ATP + UTP + Ammonia <=> ADP + Orthophosphate + CTP (R00571, EC 6.3.4.2). Catalysed by CTP synthase: Dacsa_3530.
- UTP => CTP. ATP + UTP + L-Glutamine + H2O <=> ADP + Orthophosphate + CTP + L-Glutamate (R00573, EC 6.3.4.2). Catalysed by CTP synthase: Dacsa_3530.
- Uracil => UMP. UMP + Diphosphate <=> Uracil + 5-Phospho-alpha-D-ribose 1-diphosphate (R00966, EC 2.4.2.9). Catalysed by pyrimidine operon attenuation protein / uracil phosphoribosyltransferase: Dacsa_0549.
- UMP => Uridine. UMP + H2O <=> Uridine + Orthophosphate (R00963, EC 3.1.3.5). Catalysed by 5'/3'-nucleotidase: Dacsa_0879, Dacsa_1827.
- dUMP => dUDP. ATP + dUMP <=> ADP + dUDP (R02098, EC 2.7.4.9). Catalysed by dTMP kinase: Dacsa_0909.
- dUMP => Deoxyuridine. dUMP + H2O <=> Deoxyuridine + Orthophosphate (R02102, EC 3.1.3.5). Catalysed by 5'/3'-nucleotidase: Dacsa_0879, Dacsa_1827.
- dTMP => Thymidine. dTMP + H2O <=> Thymidine + Orthophosphate (R01569, EC 3.1.3.5). Catalysed by 5'/3'-nucleotidase: Dacsa_0879, Dacsa_1827.
- UTP => dUTP. dUTP + Thioredoxin disulfide + H2O <=> UTP + Thioredoxin (R02023, EC 1.17.4.2). Catalysed by ribonucleotide reductase, class II: Dacsa_2534.
- Cytosine => Uracil. Cytosine + H2O <=> Uracil + Ammonia (R00974, EC 3.5.4.1). Catalysed by cytosine/creatinine deaminase: Dacsa_3236.
- CMP => Cytidine. CMP + H2O <=> Cytidine + Orthophosphate (R00511, EC 3.1.3.5). Catalysed by 5'/3'-nucleotidase: Dacsa_0879, Dacsa_1827.
- CMP <=> CDP. ATP + CMP <=> ADP + CDP (R00512, EC 2.7.4.25). Catalysed by pantoate ligase / CMP/dCMP kinase: Dacsa_2379.
- dCMP => Deoxycytidine. dCMP + H2O <=> Deoxycytidine + Orthophosphate (R01664, EC 3.1.3.5). Catalysed by 5'/3'-nucleotidase: Dacsa_0879, Dacsa_1827.
- dCMP <=> dCDP. ATP + dCMP <=> ADP + dCDP (R01665, EC 2.7.4.25). Catalysed by pantoate ligase / CMP/dCMP kinase: Dacsa_2379.
- CTP => dCTP. dCTP + Thioredoxin disulfide + H2O <=> CTP + Thioredoxin (R02022, EC 1.17.4.2). Catalysed by ribonucleotide reductase, class II: Dacsa_2534.
- 5-Methylcytosine => Thymine. 5-Methylcytosine + H2O <=> Thymine + Ammonia (R01411, EC 3.5.4.1). Catalysed by cytosine/creatinine deaminase: Dacsa_3236.
- 3'-UMP => Uridine. 3'-UMP + H2O <=> Uridine + Orthophosphate (R01877, EC 3.1.3.6). Catalysed by 5'/3'-nucleotidase: Dacsa_0879, Dacsa_1827.
- 3'-CMP => Cytidine. 3'-CMP + H2O <=> Cytidine + Orthophosphate (R02370, EC 3.1.3.6). Catalysed by 5'/3'-nucleotidase: Dacsa_0879, Dacsa_1827.
